Organism: Amycolatopsis eburnea. Proteins placed by automatic annotation (unreviewed entries).

Sub-pathway: CO(2) and NH(3) from urea (urease route)
Step 1 of 1: urease (EC 3.5.1.5). Genes: ureB (EIY87_12980, A0A3R9ESB2), ureA (EIY87_12985, A0A427T9Z2), ureC (EIY87_12975, A0A427TA51)
  urea + 2 H2O + H(+) = hydrogencarbonate + 2 NH4(+) [RHEA:20557]

Pathway: urea degradation (nitrogen metabolism) in Amycolatopsis eburnea.
